A KEGG organism pathway
Organism: Aquidulcibacter paucihalophilus (Prokaryotes > Bacteria > Alphaproteobacteria > Aquidulcibacter)
The steps and any description are KEGG's general ones. This genome's genes are matched to them by orthology.

[Reactions]
- Phosphatidate => CDP-diacylglycerol. CTP + Phosphatidate <=> Diphosphate + CDP-diacylglycerol (R01799, EC 2.7.7.41). Catalysed by phosphatidate cytidylyltransferase: KB221_06870.
- sn-Glycero-3-phosphocholine => sn-Glycerol 3-phosphate + Choline. sn-Glycero-3-phosphocholine + H2O <=> Choline + sn-Glycerol 3-phosphate (R01030, EC 3.1.4.46). Catalysed by glycerophosphoryl diester phosphodiesterase: KB221_04885.
- sn-Glycerol 3-phosphate <=> Glycerone phosphate. sn-Glycerol 3-phosphate + NAD+ <=> Glycerone phosphate + NADH + H+ (R00842, EC 1.1.1.94). Catalysed by glycerol-3-phosphate dehydrogenase (NAD(P)+): KB221_15170.
- 1-Acyl-sn-glycerol 3-phosphate => Phosphatidate. Phosphatidate + CoA <=> 1-Acyl-sn-glycerol 3-phosphate + Acyl-CoA (R02241, EC 2.3.1.51). Catalysed by 1-acyl-sn-glycerol-3-phosphate acyltransferase: KB221_06710, KB221_14920.
- sn-Glycerol 3-phosphate <=> Glycerone phosphate. sn-Glycerol 3-phosphate + NADP+ <=> Glycerone phosphate + NADPH + H+ (R00844, EC 1.1.1.94). Catalysed by glycerol-3-phosphate dehydrogenase (NAD(P)+): KB221_15170.
- sn-Glycerol 3-phosphate => 1-Acyl-sn-glycerol 3-phosphate. Acyl phosphate + sn-Glycerol 3-phosphate <=> 1-Acyl-sn-glycerol 3-phosphate + Orthophosphate (R12241, EC 2.3.1.275). Catalysed by acyl phosphate:glycerol-3-phosphate acyltransferase: plsY (KB221_09170).
- sn-Glycero-3-phosphoethanolamine => Ethanolamine + sn-Glycerol 3-phosphate. sn-Glycero-3-phosphoethanolamine + H2O <=> Ethanolamine + sn-Glycerol 3-phosphate (R01470, EC 3.1.4.46). Catalysed by glycerophosphoryl diester phosphodiesterase: KB221_04885.
- 2-Acyl-sn-glycero-3-phosphoethanolamine => Phosphatidylethanolamine. Acyl-[acyl-carrier protein] + 2-Acyl-sn-glycero-3-phosphoethanolamine <=> Acyl-carrier protein + Phosphatidylethanolamine (R04864, EC 2.3.1.40). Catalysed by acyl-[acyl-carrier-protein]-phospholipid O-acyltransferase / long-chain-fatty-acid--[acyl-carrier-protein] ligase: KB221_09500.
- CDP-diacylglycerol => Phosphatidylglycerophosphate. CDP-diacylglycerol + sn-Glycerol 3-phosphate <=> CMP + Phosphatidylglycerophosphate (R01801, EC 2.7.8.5). Catalysed by CDP-diacylglycerol---glycerol-3-phosphate 3-phosphatidyltransferase: pgsA (KB221_13600).

[Other genes on the map]
- KB221_02750: alpha/beta hydrolase [K01048; EC 3.1.1.5]

The pathway described above: Glycerophospholipid metabolism - Aquidulcibacter paucihalophilus
KEGG pathway apah00564
Class: Metabolism > Lipid metabolism
